Galactose metabolism - Streptomyces lydicus A02
KEGG pathway sld00052
Organism: Streptomyces lydicus A02 (Prokaryotes > Bacteria > Actinomycetota > Streptomyces)
Genes are placed on KEGG's reference pathway by orthology. The organism may not use every step.
Class: Metabolism > Carbohydrate metabolism

Galactose degradation, Leloir pathway, galactose => alpha-D-glucose-1P (module M00632, complete in this genome):
1. D-Galactose <=> alpha-D-Galactose (R10619, EC 5.1.3.3). Catalysed by aldose 1-epimerase: T261_4394.
2. alpha-D-Galactose => alpha-D-Galactose 1-phosphate. ATP + alpha-D-Galactose <=> ADP + alpha-D-Galactose 1-phosphate (R01092, EC 2.7.1.6). Catalysed by galactokinase: T261_4948.
3. alpha-D-Galactose 1-phosphate + UDP-glucose <=> UDP-alpha-D-galactose + D-Glucose 1-phosphate. UDP-glucose + alpha-D-Galactose 1-phosphate <=> D-Glucose 1-phosphate + UDP-alpha-D-galactose (R00955, EC 2.7.7.12). Catalysed by UDPglucose--hexose-1-phosphate uridylyltransferase: T261_4946.
4. UDP-alpha-D-galactose <=> UDP-glucose. UDP-glucose <=> UDP-alpha-D-galactose (R00291, EC 5.1.3.2). Catalysed by UDP-glucose 4-epimerase: T261_4494, T261_4947, T261_5119.

Further reactions:
D-Galactonate => 2-Dehydro-3-deoxy-D-galactonate. D-Galactonate <=> 2-Dehydro-3-deoxy-D-galactonate + H2O (R03033, EC 4.2.1.6). Catalysed by galactonate dehydratase: T261_5706.
D-Tagatose 6-phosphate <=> D-Tagatose 1,6-bisphosphate. D-Tagatose 6-phosphate + ATP <=> D-Tagatose 1,6-bisphosphate + ADP (R03236, EC 2.7.1.11). Catalysed by ATP-dependent phosphofructokinase / diphosphate-dependent phosphofructokinase: T261_6048, T261_0503, T261_2643.
Lactose => alpha-D-Glucose + D-Galactose. Lactose + H2O <=> alpha-D-Glucose + D-Galactose (R01678, EC 3.2.1.23). Catalysed by beta-galactosidase: T261_1047.
alpha-D-Glucose <=> alpha-D-Glucose 6-phosphate. ATP + alpha-D-Glucose <=> ADP + alpha-D-Glucose 6-phosphate (R01786, EC 2.7.1.2). Catalysed by glucokinase: T261_6041, T261_6920, T261_3424, T261_1814.
Galactan => D-Galactose. Galactan + H2O <=> D-Galactose + Galactan (R01105, EC 3.2.1.23). Catalysed by beta-galactosidase: T261_1047; beta-galactosidase: T261_4950, T261_8465.
alpha-D-Galactosyl-(1->3)-1D-myo-inositol <=> D-Galactose + myo-Inositol. alpha-D-Galactosyl-(1->3)-1D-myo-inositol + H2O <=> myo-Inositol + D-Galactose (R01194, EC 3.2.1.22). Catalysed by alpha-galactosidase: T261_6922, T261_7147.
Raffinose => Sucrose. Raffinose + H2O <=> D-Galactose + Sucrose (R01103, EC 3.2.1.22). Catalysed by alpha-galactosidase: T261_6922, T261_7147.
Sucrose => D-Glucose + D-Fructose. Sucrose + H2O <=> D-Fructose + D-Glucose (R00801, EC 3.2.1.20). Catalysed by alpha-glucosidase: T261_7215, T261_8471, T261_5920, T261_5925, T261_1683.
Melibiose => D-Galactose + D-Glucose. Melibiose + H2O <=> D-Galactose + D-Glucose (R01101, EC 3.2.1.22). Catalysed by alpha-galactosidase: T261_6922, T261_7147.
Stachyose => D-Galactose + Raffinose. Stachyose + H2O <=> Raffinose + D-Galactose (R03634, EC 3.2.1.22). Catalysed by alpha-galactosidase: T261_6922, T261_7147.
D-Gal alpha 1->6D-Gal alpha 1->6D-Glucose => Melibiose + D-Galactose. D-Gal alpha 1->6D-Gal alpha 1->6D-Glucose + H2O <=> D-Galactose + Melibiose (R05549, EC 3.2.1.22). Catalysed by alpha-galactosidase: T261_6922, T261_7147.
D-Glucose 1-phosphate <=> UDP-glucose. UTP + D-Glucose 1-phosphate <=> Diphosphate + UDP-glucose (R00289, EC 2.7.7.9). Catalysed by UTP--glucose-1-phosphate uridylyltransferase: T261_4880.
3-beta-D-Galactosyl-sn-glycerol <=> Glycerol + D-Galactose. 3-beta-D-Galactosyl-sn-glycerol + H2O <=> D-Galactose + Glycerol (R01104, EC 3.2.1.22). Catalysed by alpha-galactosidase: T261_6922, T261_7147.
Epimelibiose <=> D-Mannose + D-Galactose. Epimelibiose + H2O <=> D-Mannose + D-Galactose (R01329, EC 3.2.1.22). Catalysed by alpha-galactosidase: T261_6922, T261_7147.
Melibiitol <=> D-Sorbitol + D-Galactose. Melibiitol + H2O <=> D-Sorbitol + D-Galactose (R02926, EC 3.2.1.22). Catalysed by alpha-galactosidase: T261_6922, T261_7147.

Compounds on the reference map, across all species:
UDP-glucose; D-Glucose; UDP-alpha-D-galactose; D-Fructose 6-phosphate; Sucrose; D-Fructose; D-Glucose 1-phosphate; Glycerone phosphate; Glycerol; D-Glyceraldehyde 3-phosphate; D-Galactose; myo-Inositol; D-Mannose; Lactose; alpha-D-Glucose; alpha-D-Galactose 1-phosphate; Raffinose; D-Glyceraldehyde; alpha-D-Glucose 6-phosphate; D-Sorbitol; D-Tagatose; D-Galactonate; alpha-D-Galactose; D-Tagatose 6-phosphate; D-Galactose 6-phosphate; N-Acetyl-D-galactosamine; 2-Dehydro-3-deoxy-D-galactonate; alpha-D-Galactosyl-(1->3)-1D-myo-inositol; 2-Dehydro-3-deoxy-6-phospho-D-galactonate; Stachyose; Galactitol; D-Galactosamine; D-Galactono-1,5-lactone; D-Galactono-1,4-lactone; UDP-alpha-D-galactofuranose; D-Tagatose 1,6-bisphosphate; Lactose 6'-phosphate; Melibiitol; Epimelibiose; 3-beta-D-Galactosyl-sn-glycerol; Melibiose; D-Gal alpha 1->6D-Gal alpha 1->6D-Glucose; Galactan; Galactitol 1-phosphate; N-Acetyl-D-galactosamine 6-phosphate; D-Galactosamine 6-phosphate

Modules complete in this genome:
Galactose degradation, Leloir pathway, galactose => alpha-D-glucose-1P (M00632)
UDP-Gal biosynthesis, Gal => UDP-Gal (M00554)

Related pathways:
Glycolysis / Gluconeogenesis; Pentose phosphate pathway; Pentose and glucuronate interconversions; Fructose and mannose metabolism; Amino sugar and nucleotide sugar metabolism
